Pathway: Chlorocyclohexane and chlorobenzene degradation - Enterococcus devriesei
KEGG pathway ede00361
Organism: Enterococcus devriesei (Prokaryotes > Bacteria > Bacilli > Enterococcus)
The steps and any description are KEGG's general ones. This genome's genes are matched to them by orthology.
Only part of this genome's gene assignments is listed here.
Class: Metabolism > Xenobiotics biodegradation and metabolism

## Reactions
* Chloroacetic acid => Glycolate. Chloroacetic acid + H2O <=> Glycolate + Hydrochloric acid (R05287, EC 3.8.1.2). Catalysed by 2-haloacid dehalogenase: AAEO79_00685.
* 4-Chlorocatechol => 5-Chloro-2-hydroxymuconic semialdehyde. 4-Chlorocatechol + Oxygen <=> 5-Chloro-2-hydroxymuconic semialdehyde (R05406, EC 1.13.11.2). Catalysed by catechol 2,3-dioxygenase: AAEO79_09725.
